L-leucine biosynthesis in Pueribacillus theae

Class: Amino-acid biosynthesis. Proteins placed by automatic annotation (unreviewed entries).

Sub-pathway: L-leucine from 3-methyl-2-oxobutanoate
Step 1 of 4: 2-isopropylmalate synthase (EC 2.3.3.13). Genes: leuA (DCC39_08550, A0A2U1K4R6)
  3-methyl-2-oxobutanoate + acetyl-CoA + H2O = (2S)-2-isopropylmalate + CoA + H(+) [RHEA:21524]
Step 2 of 4: 3-isopropylmalate dehydratase (EC 4.2.1.33). Genes: leuD (DCC39_06465, A0A2U1K403), leuC (DCC39_06470, A0A2U1K5R1)
  (2R,3S)-3-isopropylmalate = (2S)-2-isopropylmalate [RHEA:32287]
Step 3 of 4: 3-isopropylmalate dehydrogenase (EC 1.1.1.85). Genes: leuB (DCC39_06475, A0A2U1K510)
  (2R,3S)-3-isopropylmalate + NAD(+) = 4-methyl-2-oxopentanoate + CO2 + NADH [RHEA:32271]
Step 4 of 4: branched-chain-amino-acid transaminase (EC 2.6.1.42). Genes: DCC39_08380 (A0A2U1K3F4)
  L-isoleucine + 2-oxoglutarate = (S)-3-methyl-2-oxopentanoate + L-glutamate [RHEA:24801]
  L-valine + 2-oxoglutarate = 3-methyl-2-oxobutanoate + L-glutamate [RHEA:24813]
  L-leucine + 2-oxoglutarate = 4-methyl-2-oxopentanoate + L-glutamate [RHEA:18321]
